Organism: Flagellimonas nanhaiensis. Proteins placed by automatic annotation (unreviewed entries).

Sub-pathway: L-tryptophan from chorismate
Step 2 of 5: anthranilate phosphoribosyltransferase (EC 2.4.2.18). Genes: trpD (DX873_16665, A0A371JM86)
  N-(5-phospho-beta-D-ribosyl)anthranilate + diphosphate = 5-phospho-alpha-D-ribose 1-diphosphate + anthranilate [RHEA:11768]
Step 3 of 5: phosphoribosylanthranilate isomerase (EC 5.3.1.24). Genes: trpF (DX873_16655, A0A371JM63)
  N-(5-phospho-beta-D-ribosyl)anthranilate = 1-(2-carboxyphenylamino)-1-deoxy-D-ribulose 5-phosphate [RHEA:21540]
Step 4 of 5: indole-3-glycerol-phosphate synthase (EC 4.1.1.48). Genes: trpC (DX873_16660, A0A371JM45)
  1-(2-carboxyphenylamino)-1-deoxy-D-ribulose 5-phosphate + H(+) = (1S,2R)-1-C-(indol-3-yl)glycerol 3-phosphate + CO2 + H2O [RHEA:23476]
Step 5 of 5: tryptophan synthase (EC 4.2.1.20). Genes: trpB (DX873_16650, A0A371JM44), trpA (DX873_16645, A0A371JM48)
  (1S,2R)-1-C-(indol-3-yl)glycerol 3-phosphate + L-serine = D-glyceraldehyde 3-phosphate + L-tryptophan + H2O [RHEA:10532]

Pathway: L-tryptophan biosynthesis (amino-acid biosynthesis) in Flagellimonas nanhaiensis.
